Organism: Brassica oleracea
Source: PlantRegMap

Genes with the motif in their promoter (868):
LOC106292222, LOC106292303, LOC106292319, LOC106292332, LOC106292340, LOC106292407, LOC106292551, LOC106292552, LOC106292566, LOC106292647, LOC106292675, LOC106292699, LOC106292751, LOC106292786, LOC106292861, LOC106292916, LOC106292937, LOC106292945, LOC106292975, LOC106293015, LOC106293035, LOC106293054, LOC106293060, LOC106293081, LOC106293105,
LOC106293129, LOC106293161, LOC106293185, LOC106293226, LOC106293230, LOC106293396, LOC106293469, LOC106293567, LOC106293616, LOC106293750, LOC106293848, LOC106293851, LOC106293998, LOC106294085, LOC106294108, LOC106294116, LOC106294125, LOC106294132, LOC106294141, LOC106294194, LOC106294214, LOC106294262, LOC106294286, LOC106294289, LOC106294293,
LOC106294454, LOC106294522, LOC106294578, LOC106294584, LOC106294586, LOC106294590, LOC106294657, LOC106294662, LOC106294666, LOC106294725, LOC106294745, LOC106294900, LOC106294932, LOC106294941, LOC106295195, LOC106295215, LOC106295240, LOC106295243, LOC106295244, LOC106295269, LOC106295306, LOC106295362, LOC106295513, LOC106295668, LOC106295721,
LOC106295794, LOC106295984, LOC106296086, LOC106296098, LOC106296302, LOC106296391, LOC106296406, LOC106296452, LOC106296481, LOC106296541, LOC106296661, LOC106296722, LOC106296736, LOC106296796, LOC106296936, LOC106296979, LOC106296993, LOC106297014, LOC106297082, LOC106297220, LOC106297279, LOC106297576, LOC106297607, LOC106297688, LOC106297710,
LOC106297775, LOC106297783, LOC106297784, LOC106297791, LOC106297805, LOC106297807, LOC106297935, LOC106298057, LOC106298147, LOC106298244, LOC106298431, LOC106298469, LOC106298526, LOC106298546, LOC106298601, LOC106298689, LOC106298758, LOC106298807, LOC106298819, LOC106298858, LOC106298869, LOC106298894, LOC106298919, LOC106298951, LOC106299000,
LOC106299080, LOC106299085, LOC106299273, LOC106299279, LOC106299298, LOC106299299, LOC106299368, LOC106299459, LOC106299488, LOC106299537, LOC106299548, LOC106299658, LOC106299694, LOC106299829, LOC106299879, LOC106299882, LOC106299896, LOC106300349, LOC106300370, LOC106300395, LOC106300420, LOC106300433, LOC106300461, LOC106300498, LOC106300560,
LOC106300633, LOC106300814, LOC106300855, LOC106300870, LOC106300888, LOC106300962, LOC106300990, LOC106301066, LOC106301103, LOC106301118, LOC106301168, LOC106301169, LOC106301174, LOC106301314, LOC106301328, LOC106301344, LOC106301548, LOC106301557, LOC106301630, LOC106301659, LOC106301670, LOC106301691, LOC106301693, LOC106301965, LOC106302024,
LOC106302026, LOC106302123, LOC106302247, LOC106302272, LOC106302530, LOC106302606, LOC106302624, LOC106302668, LOC106302720, LOC106302753, LOC106302776, LOC106302876, LOC106302894, LOC106302897, LOC106302906, LOC106302955, LOC106302956, LOC106303021, LOC106303086, LOC106303104, LOC106303181, LOC106303192, LOC106303232, LOC106303283, LOC106303343,
LOC106303364, LOC106303376, LOC106303406, LOC106303412, LOC106303459, LOC106303510, LOC106303537, LOC106303539, LOC106303615, LOC106303685, LOC106303692, LOC106303856, LOC106304027, LOC106304048, LOC106304119, LOC106304249, LOC106304314, LOC106304333, LOC106304459, LOC106304524, LOC106304525, LOC106304544, LOC106304581, LOC106304632, LOC106304721,
LOC106304747, LOC106304749, LOC106304758, LOC106304790, LOC106304805, LOC106304829, LOC106304946, LOC106304955, LOC106304966, LOC106305039, LOC106305040, LOC106305144, LOC106305177, LOC106305245, LOC106305262, LOC106305292, LOC106305417, LOC106305574, LOC106305581, LOC106305607, LOC106305617, LOC106305670, LOC106305698, LOC106305702, LOC106305750,
LOC106305768, LOC106305831, LOC106305858, LOC106305883, LOC106305957, LOC106305961, LOC106305970, LOC106305979, LOC106306026, LOC106306084, LOC106306218, LOC106306226, LOC106306298, LOC106306307, LOC106306399, LOC106306561, LOC106306565, LOC106306612, LOC106306772, LOC106306779, LOC106306842, LOC106306855, LOC106306914, LOC106306960, LOC106306998,
LOC106307128, LOC106307186, LOC106307231, LOC106307232, LOC106307308, LOC106307377, LOC106307460, LOC106307589, LOC106307704, LOC106307762, LOC106307865, LOC106307876, LOC106307892, LOC106307923, LOC106307991, LOC106308049, LOC106308073, LOC106308083, LOC106308203, LOC106308235, LOC106308348, LOC106308368, LOC106308394, LOC106308453, LOC106308544,
LOC106308577, LOC106308585, LOC106308689, LOC106308710, LOC106308720, LOC106308723, LOC106308726, LOC106308789, LOC106308791, LOC106308820, LOC106308852, LOC106308936, LOC106308986, LOC106309000, LOC106309138, LOC106309158, LOC106309202, LOC106309229, LOC106309336, LOC106309367, LOC106309417, LOC106309511, LOC106309597, LOC106309749, LOC106309790,
LOC106309881, LOC106310046, LOC106310217, LOC106310279, LOC106310409, LOC106310430, LOC106310446, LOC106310495, LOC106310610, LOC106310817, LOC106310885, LOC106310891, LOC106311009, LOC106311047, LOC106311091, LOC106311164, LOC106311261, LOC106311282, LOC106311329, LOC106311338, LOC106311400, LOC106311531, LOC106311536, LOC106311607, LOC106311625,
LOC106311635, LOC106311640, LOC106311711, LOC106311731, LOC106311748, LOC106311828, LOC106311829, LOC106311967, LOC106311992, LOC106311993, LOC106312081, LOC106312092, LOC106312163, LOC106312177, LOC106312182, LOC106312198, LOC106312263, LOC106312300, LOC106312363, LOC106312413, LOC106312436, LOC106312437, LOC106312449, LOC106312451, LOC106312462,
LOC106312492, LOC106312493, LOC106312537, LOC106312731, LOC106312751, LOC106312863, LOC106312919, LOC106312931, LOC106312978, LOC106313094, LOC106313238, LOC106313368, LOC106313392, LOC106313408, LOC106313450, LOC106313557, LOC106313575, LOC106313654, LOC106313659, LOC106313960, LOC106314054, LOC106314096, LOC106314208, LOC106314214, LOC106314356,
LOC106314369, LOC106314490, LOC106314538, LOC106314545, LOC106314590, LOC106314592, LOC106314627, LOC106314752, LOC106314887, LOC106314934, LOC106315098, LOC106315197, LOC106315203, LOC106315229, LOC106315252, LOC106315354, LOC106315356, LOC106315360, LOC106315423, LOC106315509, LOC106315567, LOC106315689, LOC106315748, LOC106315842, LOC106315886,
LOC106315890, LOC106315938, LOC106316000, LOC106316022, LOC106316167, LOC106316251, LOC106316260, LOC106316302, LOC106316310, LOC106316412, LOC106316434, LOC106316506, LOC106316539, LOC106316583, LOC106316721, LOC106316837, LOC106316972, LOC106316974, LOC106316980, LOC106316999, LOC106317158, LOC106317237, LOC106317290, LOC106317330, LOC106317420,
LOC106317440, LOC106317473, LOC106317483, LOC106317569, LOC106317619, LOC106317620, LOC106317739, LOC106317809, LOC106317982, LOC106318119, LOC106318142, LOC106318266, LOC106318323, LOC106318369, LOC106318395, LOC106318439, LOC106318598, LOC106318623, LOC106318628, LOC106318647, LOC106318729, LOC106318823, LOC106318832, LOC106318880, LOC106318965,
LOC106318993, LOC106319068, LOC106319101, LOC106319102, LOC106319105, LOC106319131, LOC106319321, LOC106319335, LOC106319347, LOC106319351, LOC106319410, LOC106319421, LOC106319446, LOC106319543, LOC106319550, LOC106319616, LOC106319618, LOC106319648, LOC106319784, LOC106319822, LOC106319863, LOC106319906, LOC106319957, LOC106320029, LOC106320242,
LOC106320247, LOC106320272, LOC106320283, LOC106320345, LOC106320422, LOC106320430, LOC106320455, LOC106320496, LOC106320501, LOC106320520, LOC106320572, LOC106320697, LOC106320872, LOC106320883, LOC106320932, LOC106320937, LOC106320948, LOC106321001, LOC106321060, LOC106321193, LOC106321346, LOC106321441, LOC106321481, LOC106321508, LOC106321520,
LOC106321529, LOC106321563, LOC106321597, LOC106321598, LOC106321605, LOC106321660, LOC106321705, LOC106321915, LOC106321921, LOC106322188, LOC106322574, LOC106322612, LOC106322675, LOC106322696, LOC106322968, LOC106323097, LOC106323135, LOC106323331, LOC106323344, LOC106323457, LOC106323500, LOC106323514, LOC106323547, LOC106323553, LOC106323586,
LOC106323664, LOC106323677, LOC106323686, LOC106323820, LOC106324099, LOC106324103, LOC106324200, LOC106324237, LOC106324241, LOC106324251, LOC106324303, LOC106324487, LOC106324517, LOC106324670, LOC106324674, LOC106324792, LOC106324874, LOC106325002, LOC106325022, LOC106325071, LOC106325147, LOC106325247, LOC106325256, LOC106325258, LOC106325323,
LOC106325364, LOC106325464, LOC106325566, LOC106325687, LOC106325738, LOC106325749, LOC106325753, LOC106325862, LOC106325970, LOC106326002, LOC106326017, LOC106326041, LOC106326127, LOC106326273, LOC106326280, LOC106326298, LOC106326312, LOC106326389, LOC106326748, LOC106326784, LOC106326787, LOC106326857, LOC106326977, LOC106327024, LOC106327149,
LOC106327201, LOC106327226, LOC106327246, LOC106327313, LOC106327324, LOC106327410, LOC106327437, LOC106327520, LOC106327577, LOC106327595, LOC106327628, LOC106327633, LOC106327650, LOC106327660, LOC106327705, LOC106327758, LOC106327772, LOC106327850, LOC106327874, LOC106327911, LOC106328021, LOC106328023, LOC106328076, LOC106328219, LOC106328227,
LOC106328345, LOC106328360, LOC106328375, LOC106328379, LOC106328410, LOC106328419, LOC106328423, LOC106328438, LOC106328439, LOC106328517, LOC106328531, LOC106328697, LOC106328711, LOC106328832, LOC106328922, LOC106328934, LOC106328951, LOC106328987, LOC106329144, LOC106329238, LOC106329327, LOC106329549, LOC106329620, LOC106329688, LOC106329821,
LOC106329826, LOC106329934, LOC106329936, LOC106330017, LOC106330191, LOC106330197, LOC106330209, LOC106330230, LOC106330339, LOC106330348, LOC106330379, LOC106330395, LOC106330544, LOC106330553, LOC106330605, LOC106330724, LOC106330748, LOC106330789, LOC106330836, LOC106330840, LOC106330927, LOC106330961, LOC106331098, LOC106331240, LOC106331262,
LOC106331399, LOC106331597, LOC106331622, LOC106331661, LOC106331678, LOC106331690, LOC106331757, LOC106331758, LOC106331891, LOC106331928, LOC106331953, LOC106332069, LOC106332138, LOC106332181, LOC106332224, LOC106332396, LOC106332519, LOC106332726, LOC106332757, LOC106332853, LOC106332915, LOC106333050, LOC106333134, LOC106333304, LOC106333389,
LOC106333445, LOC106333520, LOC106333626, LOC106333838, LOC106333866, LOC106333871, LOC106333892, LOC106333903, LOC106333909, LOC106334013, LOC106334014, LOC106334018, LOC106334032, LOC106334109, LOC106334226, LOC106334270, LOC106334325, LOC106334339, LOC106334439, LOC106334494, LOC106334514, LOC106334709, LOC106334820, LOC106335045, LOC106335149,
LOC106335173, LOC106335193, LOC106335203, LOC106335219, LOC106335351, LOC106335553, LOC106335611, LOC106335734, LOC106335767, LOC106335875, LOC106335915, LOC106335999, LOC106336005, LOC106336013, LOC106336042, LOC106336046, LOC106336098, LOC106336320, LOC106336430, LOC106336556, LOC106336574, LOC106336640, LOC106336733, LOC106336741, LOC106336755,
LOC106336792, LOC106336812, LOC106336870, LOC106336895, LOC106337114, LOC106337145, LOC106337167, LOC106337196, LOC106337271, LOC106337298, LOC106337479, LOC106337540, LOC106337581, LOC106337618, LOC106337632, LOC106337664, LOC106337787, LOC106337868, LOC106338034, LOC106338082, LOC106338100, LOC106338129, LOC106338224, LOC106338256, LOC106338374,
LOC106338499, LOC106338523, LOC106338553, LOC106338583, LOC106338770, LOC106338945, LOC106338946, LOC106338947, LOC106338983, LOC106339120, LOC106339197, LOC106339388, LOC106339512, LOC106339523, LOC106339543, LOC106339547, LOC106339563, LOC106339863, LOC106339945, LOC106339988, LOC106340070, LOC106340078, LOC106340083, LOC106340278, LOC106340305,
LOC106340406, LOC106340513, LOC106340541, LOC106341077, LOC106341147, LOC106341160, LOC106341177, LOC106341342, LOC106341410, LOC106341650, LOC106341926, LOC106341927, LOC106341975, LOC106342030, LOC106342240, LOC106342253, LOC106342293, LOC106342377, LOC106342391, LOC106342557, LOC106342727, LOC106342811, LOC106342817, LOC106342847, LOC106342885,
LOC106342951, LOC106343033, LOC106343080, LOC106343122, LOC106343227, LOC106343229, LOC106343385, LOC106343429, LOC106343470, LOC106343491, LOC106343535, LOC106343556, LOC106343560, LOC106343602, LOC106343889, LOC106343948, LOC106343965, LOC106343970, LOC106344023, LOC106344063, LOC106344065, LOC106344100, LOC106344168, LOC106344270, LOC106344340,
LOC106344393, LOC106344413, LOC106344422, LOC106344523, LOC106344524, LOC106344571, LOC106344600, LOC106344611, LOC106344655, LOC106344832, LOC106345041, LOC106345051, nad1, TRNAA-CGC, TRNAE-UUC, TRNAL-CAG, TRNAV-CAC, TRNAY-GUA

Regulon: LOC106344903 targets
